Organism: Wenjunlia vitaminophila. Proteins placed by automatic annotation (unreviewed entries).

Sub-pathway: CO(2) and NH(3) from urea (urease route)
Step 1 of 1: urease (EC 3.5.1.5). Genes: ureC (AQ490_18965, A0A0T6LUQ6), ureA (AQ490_18975, A0A0T6LV71)
  urea + 2 H2O + H(+) = hydrogencarbonate + 2 NH4(+) [RHEA:20557]

Pathway: urea degradation (nitrogen metabolism) in Wenjunlia vitaminophila.
